Pathway: Neuroactive ligand signaling - Macaca nemestrina (pig-tailed macaque)
KEGG pathway mni04082
Organism: Macaca nemestrina (pig-tailed macaque) (Eukaryotes > Animals > Mammals > Primates)
Genes are placed on KEGG's reference pathway by orthology. The organism may not use every step.
Class: Environmental Information Processing > Signaling molecules and interaction

Neuroactive ligand signaling is a process where receptors and ligands on the cell membrane initiate intracellular signaling pathways. It plays a crucial role in the development of various brain disorders.

## Interactions and regulation (reference wiring, genes placed by orthology)
  Key: -> activation, -| inhibition, => induced expression, =| repressed expression, --- binding, -+- dissociation, ..> indirect effect, -/- lost interaction, ... state change.
  L-Glutamate is linked to GRM1/GRM5, GRM2 group (GRM2, GRM3, GRM4, GRM6, GRM7, GRM8), GRIN3A group (GRIN3A, GRIN3B, GRIN1, GRIN2A, GRIN2B, GRIN2C, GRIN2D), GRIA1 group (GRIA1, GRIA2, GRIA3, GRIA4), GRIK1 group (GRIK1, GRIK2, GRIK3, GRIK4, GRIK5) and SLC1A1 group (SLC1A1, SLC1A2, SLC1A3, SLC1A6, SLC1A7) (relation type not given)
  GRM1/GRM5 -> GNAQ; 105470577 [GNAS]/105470579 [GNAS]
  GNAQ -> PLCB3 group (PLCB3, PLCB4, PLCB1, PLCB2)
  PLCB3 group is linked to PRKCA/PRKCB/PRKCG via Diacylglycerol
  105470577 [GNAS]/105470579 [GNAS] -> ADCY1 group (ADCY1, ADCY2, ADCY3, ADCY5, ADCY6, ADCY7, ADCY8, ADCY9, ADCY4)
  ADCY1 group is linked to PRKACB/PRKACG/PRKACA via 3',5'-Cyclic AMP
  GRM2 group -> GNB5 group (GNB5, GNAI1, GNAI3, GNAI2, GNAO1, GNB1, GNB2, GNB3, GNG3, GNG4, GNG5, GNG7, GNG10, GNG11, GNGT1, GNGT2, GNG13, GNG2, GNG12, GNB4, GNG8, 105463427 [GNG5])
  GNB5 group -| ADCY2 group (ADCY1, ADCY2, ADCY3, ADCY5, ADCY6, ADCY7, ADCY8, ADCY9, ADCY4, GABRR3, GABRR1, GABRR2)
  Calcium cation/Sodium cation is linked to GRIN3A group (relation type not given)
  Sodium cation is linked to GRIA1 group (relation type not given)
  L-Adrenaline/L-Noradrenaline is linked to ADRA1D/ADRA1B/ADRA1A, ADRB1/ADRB2, ADRA2A/ADRA2B/ADRA2C and SLC6A2 (relation type not given)
  ADRA1D/ADRA1B/ADRA1A -> GNA11/GNAQ
  GNA11/GNAQ -> PLCB3 group
  ADRA2A/ADRA2B/ADRA2C -> GNB5 group
  GNB5 group -| ADCY1 group
  ADRB1/ADRB2 -> 105470577 [GNAS]/105470579 [GNAS]
  L-Adrenaline/L-Noradrenaline is linked to SLC18A2/SLC18A1 (relation type not given)
  Sodium cation/Calcium cation is linked to GRIK1 group (relation type not given)
  L-Glutamate is linked to SLC17A6/SLC17A8/SLC17A7 (relation type not given)
  Histamine is linked to HRH1, HRH2 and HRH3 (relation type not given)
  HRH3 -> GNB5 group
  HRH2 -> 105470577 [GNAS]/105470579 [GNAS]
  HRH1 -> GNA11/GNAQ
  Histamine is linked to SLC18A2/SLC18A1 (relation type not given)
  4-Aminobutanoate is linked to GABBR2/GABBR1, GABRR3 group (GABRR3, GABRR1, GABRR2, GABRA1, GABRA6, GABRA4, GABRA2, GABRA3, GABRA5, GABRB2, GABRB1, GABRB3, GABRD, GABRE, GABRG2, GABRG1, GABRG3, GABRP, GABRQ) and SLC6A1 group (SLC6A1, SLC6A11, SLC6A12, SLC6A13) (relation type not given)
  GABBR2/GABBR1 -> GNB5 group
  Glycine is linked to GLRA1/GLRB/GLRA3 and SLC6A5/SLC6A9 (relation type not given)
  Cl- is linked to GLRA1/GLRB/GLRA3 (relation type not given)
  4-Aminobutanoate is linked to SLC32A1 (relation type not given)
  ATP/ADP/UTP is linked to P2RY1 group (P2RY1, P2RY2, P2RY4, P2RY6, P2RY11) (relation type not given)
  P2RY1 group -> GNA11/GNAQ
  ATP is linked to P2RY11 (relation type not given)
  P2RY11 -> 105470577 [GNAS]/105470579 [GNAS]
  Acetylcholine is linked to CHRM1/CHRM3/CHRM5, CHRM2/CHRM4 and CHRNA3 group (CHRNA3, CHRNA4, CHRNA7, CHRNB2, CHRNB4, CHRNA6) (relation type not given)
  CHRM2/CHRM4 -> GNB5 group
  CHRM1/CHRM3/CHRM5 -> GNA11/GNAQ
  Glycine is linked to SLC32A1 (relation type not given)
  ADP/UDP-glucose is linked to P2RY13/P2RY12/P2RY14 (relation type not given)
  P2RY13/P2RY12/P2RY14 -> GNB5 group
  ATP is linked to P2RX2 group (P2RX2, P2RX3, P2RX4, P2RX5, P2RX6) (relation type not given)
  ATP is linked to ADORA1 (relation type not given)
  ADORA1 -> 105470577 [GNAS]/105470579 [GNAS]
  Adenosine is linked to ADORA2A/ADORA2B (relation type not given)
  ADORA2A/ADORA2B -> GNB5 group
  Sodium cation/Calcium cation is linked to P2RX2 group (relation type not given)
  ACHE is linked to CHAT via Choline
  CHAT is linked to SLC18A3 via Acetylcholine
  Sodium cation/Calcium cation is linked to CHRNA3 group (relation type not given)
  POMC -> MC3R/MC4R
  MC3R/MC4R -> 105470577 [GNAS]/105470579 [GNAS]
  ATP is linked to SLC17A9 (relation type not given)
  Dopamine is linked to DRD1, DRD5, DRD2/DRD3/DRD4 and SLC6A3 (relation type not given)
  DRD1 -> GNAQ
  DRD2/DRD3/DRD4 -> GNB5 group
  GNB5 group -| ADCY5
  DRD5 -> GNAL/105470577 [GNAS]/105470579 [GNAS]
  GNAL/105470577 [GNAS]/105470579 [GNAS] -> ADCY5
  ADCY5 is linked to PRKACB/PRKACG/PRKACA via 3',5'-Cyclic AMP
  Dopamine is linked to SLC18A2/SLC18A1 (relation type not given)
  AGRP -| MC3R/MC4R
  POMC -> OGFR group (OGFR, OGFRL1, OPRD1, OPRK1, OPRL1, OPRM1)
  OGFR group -> GNB5 group
  PDYN -> OGFR group
  PENK -> OGFR group
  TAC4/TAC1 -> TACR1
  TACR1 -> GNA11/GNAQ
  Serotonin is linked to HTR2B/HTR2C/HTR2A, HTR4/HTR6/HTR7, HTR1F group (HTR1F, HTR1D, HTR1E, HTR1B, HTR1A, HTR5A, 105492507 [HTR5]), HTR3D group (HTR3D, HTR3C, HTR3E, HTR3A, HTR3B) and SLC6A4 (relation type not given)
  HTR1F group -> GNB5 group
  HTR4/HTR6/HTR7 -> 105470577 [GNAS]/105470579 [GNAS]
  HTR2B/HTR2C/HTR2A -> GNA11/GNAQ
  TAC1 -> TACR2
  TACR2 -> GNA11/GNAQ
  TAC3 -> TACR3
  TACR3 -> GNA11/GNAQ
  Sodium cation is linked to HTR3D group (relation type not given)
  Serotonin is linked to SLC18A2/SLC18A1 (relation type not given)

## Genes
  CHAT (105486642): choline O-acetyltransferase isoform X1 [K00623; EC 2.3.1.6]
  ACHE (105496819): acetylcholinesterase isoform X1 [K01049; EC 3.1.1.7]
  PRKCA (105469029): protein kinase C alpha type isoform X1 [K02677; EC 2.7.11.13]
  CHRM1 (105469478): muscarinic acetylcholine receptor M1 [K04129]
  CHRM2 (105471325): muscarinic acetylcholine receptor M2 [K04130]
  CHRM3 (105474633): muscarinic acetylcholine receptor M3 [K04131]
  CHRM4 (105471660): muscarinic acetylcholine receptor M4 [K04132]
  CHRM5 (105463652): muscarinic acetylcholine receptor M5 [K04133]
  ADRA1A (105482022): alpha-1A adrenergic receptor isoform X1 [K04135]
  ADRA1B (105482341): alpha-1B adrenergic receptor isoform X2 [K04136]
  ADRA1D (105481571): alpha-1D adrenergic receptor [K04137]
  ADRA2A (105466699): adrenergic receptor alpha-2A [K04138]
  ADRA2B (105490025): adrenergic receptor alpha-2B [K04139]
  ADRA2C (105483877): adrenergic receptor alpha-2C [K04140]
  ADRB1 (105467024): beta-1 adrenergic receptor [K04141]
  ADRB2 (105466896): beta-2 adrenergic receptor isoform X2 [K04142]
  DRD1 (105480914): D(1A) dopamine receptor [K04144]
  DRD2 (105493586): D(2) dopamine receptor isoform X1 [K04145]
  DRD3 (105470374): dopamine receptor D3 [K04146]
  DRD4 (105494142): dopamine receptor D4 [K04147]
  HRH1 (105477705): histamine receptor H1 [K04149]
  HRH2 (105480920): histamine receptor H2 [K04150]
  HRH3 (105470539): histamine receptor H3 [K04151]
  HTR1F (105477400): 5-hydroxytryptamine receptor 1 [K04153]
  HTR1D (105494415): 5-hydroxytryptamine receptor 1 [K04153]
  HTR1E (105496151): 5-hydroxytryptamine receptor 1 [K04153]
  HTR1B (105496821): 5-hydroxytryptamine receptor 1 [K04153]
  HTR1A (105499468): 5-hydroxytryptamine receptor 1 [K04153]
  HTR2B (105473942): 5-hydroxytryptamine receptor 2 [K04157]
  HTR2C (105490492): 5-hydroxytryptamine receptor 2 [K04157]
  HTR2A (105490677): 5-hydroxytryptamine receptor 2 [K04157]
  HTR4 (105466897): 5-hydroxytryptamine receptor 4 [K04160]
  HTR5A (105474947): 5-hydroxytryptamine receptor 5 [K04161]
  105492507: 5-hydroxytryptamine receptor 5 [K04161]
  HTR6 (105483106): 5-hydroxytryptamine receptor 6 [K04162]
  HTR7 (105480504): 5-hydroxytryptamine receptor 7 [K04163]
  MC3R (105470633): melanocortin 3 receptor [K04201]
  MC4R (105477032): melanocortin 4 receptor [K04202]
  OPRD1 (105494575): delta-type opioid receptor [K04213]
  OPRK1 (105463392): kappa-type opioid receptor [K04214]
  OPRM1 (105478704): mu-type opioid receptor [K04215]
  OPRL1 (105470461): nociceptin receptor [K04216]
  TACR1 (105465321): tachykinin receptor 1 [K04222]
  TACR2 (105466096): tachykinin receptor 2 [K04223]
  TACR3 (105486322): tachykinin receptor 3 [K04224]
  ADORA1 (105484761): adenosine receptor A1 [K04265]
  ADORA2A (105498492): adenosine receptor A2a isoform X1 [K04266]
  ADORA2B (105491088): adenosine receptor A2b [K04267]
  P2RY2 (105468713): P2Y purinoceptor 2 [K04269]
  P2RY1 (105499019): P2Y purinoceptor 1 [K04270]
  P2RY4 (105476669): P2Y purinoceptor 4 [K04271]
  P2RY6 (105468715): P2Y purinoceptor 6 [K04272]
  P2RY12 (105463695): P2Y purinoceptor 12 [K04298]
  P2RY14 (105463699): P2Y purinoceptor 14 [K04299]
  PRKACB (105482741): cAMP-dependent protein kinase catalytic subunit beta isoform X1 [K04345; EC 2.7.11.11]
  PRKACG (105491778): cAMP-dependent protein kinase catalytic subunit gamma [K04345; EC 2.7.11.11]
  PRKACA (105498103): cAMP-dependent protein kinase catalytic subunit alpha isoform X1 [K04345; EC 2.7.11.11]
  GNG12 (105498434): guanine nucleotide-binding protein G(I)/G(S)/G(O) subunit gamma-12 [K04347]
  GNAO1 (105494072): guanine nucleotide-binding protein G(o) subunit alpha isoform X1 [K04534]
  GNB1 (105496719): guanine nucleotide-binding protein G(I)/G(S)/G(T) subunit beta-1 [K04536]
  GNB2 (105497010): guanine nucleotide-binding protein G(I)/G(S)/G(T) subunit beta-2 [K04537]
  GNB4 (105489969): guanine nucleotide-binding protein subunit beta-4 [K04538]
  GNB5 (105490201): guanine nucleotide-binding protein subunit beta-5 [K04539]
  GNG3 (105469457): guanine nucleotide-binding protein G(I)/G(S)/G(O) subunit gamma-3 isoform X1 [K04540]
  GNG4 (105474606): guanine nucleotide-binding protein G(I)/G(S)/G(O) subunit gamma-4 [K04541]
  105463427: guanine nucleotide-binding protein G(I)/G(S)/G(O) subunit gamma-5 [K04542]
  GNG5 (112426886): guanine nucleotide-binding protein G(I)/G(S)/G(O) subunit gamma-5 [K04542]
  GNG7 (105485776): guanine nucleotide-binding protein G(I)/G(S)/G(O) subunit gamma-7 [K04543]
  GNG8 (105478587): guanine nucleotide-binding protein G(I)/G(S)/G(O) subunit gamma-8 [K04544]
  GNG10 (105481072): guanine nucleotide-binding protein G(I)/G(S)/G(O) subunit gamma-10 [K04545]
  GNG11 (105475520): guanine nucleotide-binding protein G(I)/G(S)/G(O) subunit gamma-11 [K04546]
  GNG13 (112427422): guanine nucleotide-binding protein G(I)/G(S)/G(O) subunit gamma-13 [K04547]
  GNGT1 (105475518): guanine nucleotide-binding protein G(T) subunit gamma-T1 [K04548]
  GNGT2 (105472342): guanine nucleotide-binding protein G(I)/G(S)/G(O) subunit gamma-T2 [K04549]
  GRM1 (105488979): metabotropic glutamate receptor 1 [K04603]
  GRM5 (105468894): metabotropic glutamate receptor 5 [K04604]
  GRM2 (105480509): metabotropic glutamate receptor 2 [K04605]
  GRM3 (105475430): metabotropic glutamate receptor 3 [K04606]
  GRM4 (105474476): metabotropic glutamate receptor 4 [K04607]
  GRM6 (105484014): metabotropic glutamate receptor 6 [K04608]
  GRM7 (105477634): metabotropic glutamate receptor 7 [K04609]
  GRM8 (105474850): metabotropic glutamate receptor 8 [K04610]
  GABBR2 (105477203): gamma-aminobutyric acid type B receptor [K04615]
  GABBR1 (105491577): gamma-aminobutyric acid type B receptor [K04615]
  GNAI1 (105475385): guanine nucleotide-binding protein G(i) subunit alpha-1 isoform X1 [K04630]
  GNAI3 (105479273): LOW QUALITY PROTEIN: guanine nucleotide-binding protein G(k) subunit alpha [K04630]
  GNAI2 (105480474): guanine nucleotide-binding protein G(i) subunit alpha-2 isoform X1 [K04630]
  105470577: guanine nucleotide-binding protein G(s) subunit alpha isoforms XLas isoform X1 [K04632]
  105470579: neuroendocrine secretory protein 55 [K04632]
  GNAL (105478963): guanine nucleotide-binding protein G(olf) subunit alpha [K04633]
  GNAQ (105498714): guanine nucleotide-binding protein G(q) subunit alpha [K04634]
  GNA11 (105485659): guanine nucleotide-binding protein subunit alpha-11 [K04635]
  CHRNA3 (105493135): nicotinic acetylcholine receptor alpha-3 [K04805]
  CHRNA4 (105470495): nicotinic acetylcholine receptor alpha-4 [K04806]
  CHRNA6 (105476516): nicotinic acetylcholine receptor alpha-6 [K04808]
  CHRNA7 (105497533): nicotinic acetylcholine receptor alpha-7 [K04809]
  CHRNB2 (105497975): nicotinic acetylcholine receptor beta-2 [K04813]
  CHRNB4 (105493133): nicotinic acetylcholine receptor beta-4 [K04815]
  HTR3D (105480603): 5-hydroxytryptamine receptor 3 [K04819]
  HTR3C (105480604): 5-hydroxytryptamine receptor 3 [K04819]
  HTR3E (105480606): 5-hydroxytryptamine receptor 3 [K04819]
  HTR3A (105493577): 5-hydroxytryptamine receptor 3 [K04819]
  HTR3B (105493748): 5-hydroxytryptamine receptor 3 [K04819]
  SLC6A1 (105477703): sodium- and chloride-dependent GABA transporter 1 [K05034]
  SLC6A2 (105494114): sodium-dependent noradrenaline transporter [K05035]
  SLC6A3 (105464564): sodium-dependent dopamine transporter [K05036]
  SLC6A4 (105476813): sodium-dependent serotonin transporter [K05037]
  SLC6A5 (105487013): sodium- and chloride-dependent glycine transporter 2 isoform X1 [K05038]
  SLC6A9 (105494899): sodium- and chloride-dependent glycine transporter 1 isoform X1 [K05038]
  SLC6A11 (105477701): sodium- and chloride-dependent GABA transporter 3 [K05044]
  SLC6A12 (105463802): sodium- and chloride-dependent betaine transporter [K05045]
  SLC6A13 (105463805): sodium- and chloride-dependent GABA transporter 2 isoform X1 [K05046]
  GABRA1 (105480799): gamma-aminobutyric acid receptor subunit alpha [K05175]
  GABRA6 (105480801): gamma-aminobutyric acid receptor subunit alpha [K05175]
  GABRA4 (105487678): gamma-aminobutyric acid receptor subunit alpha [K05175]
  GABRA2 (105487682): gamma-aminobutyric acid receptor subunit alpha [K05175]
  GABRA3 (105495877): gamma-aminobutyric acid receptor subunit alpha [K05175]
  GABRA5 (105497448): gamma-aminobutyric acid receptor subunit alpha [K05175]
  GABRB2 (105480797): gamma-aminobutyric acid receptor subunit beta [K05181]
  GABRB1 (105487679): gamma-aminobutyric acid receptor subunit beta [K05181]
  GABRB3 (105497451): gamma-aminobutyric acid receptor subunit beta [K05181]
  GABRD (105496713): gamma-aminobutyric acid receptor subunit delta [K05184]
  GABRE (105495880): gamma-aminobutyric acid receptor subunit epsilon [K05185]
  GABRG2 (105480803): gamma-aminobutyric acid receptor subunit gamma [K05186]
  GABRG1 (105487684): gamma-aminobutyric acid receptor subunit gamma [K05186]
  GABRG3 (105497446): gamma-aminobutyric acid receptor subunit gamma [K05186]
  GABRP (105480857): gamma-aminobutyric acid receptor subunit pi [K05189]
  GABRR3 (105477435): gamma-aminobutyric acid receptor subunit rho [K05190]
  GABRR1 (105496386): gamma-aminobutyric acid receptor subunit rho [K05190]
  GABRR2 (105496409): gamma-aminobutyric acid receptor subunit rho [K05190]
  GABRQ (105495876): gamma-aminobutyric acid receptor subunit theta [K05192]
  GLRA1 (105466838): glycine receptor alpha-1 [K05193]
  GLRA3 (105466647): glycine receptor alpha-3 [K05195]
  GLRB (105488622): glycine receptor beta [K05196]
  GRIA1 (105482410): glutamate receptor 1 [K05197]
  GRIA2 (105488623): glutamate receptor 2 [K05198]
  GRIA3 (105468430): glutamate receptor 3 [K05199]
  GRIA4 (105493681): glutamate receptor 4 [K05200]
  GRIK1 (105472767): glutamate receptor, ionotropic kainate 1 [K05201]
  GRIK2 (105478796): glutamate receptor, ionotropic kainate 2 [K05202]
  GRIK3 (105494730): glutamate receptor, ionotropic kainate 3 [K05203]
  GRIK4 (105476347): glutamate receptor, ionotropic kainate 4 [K05204]
  GRIK5 (105495618): glutamate receptor, ionotropic kainate 5 [K05205]
  GRIN1 (105471967): glutamate receptor ionotropic, NMDA 1 isoform X1 [K05208]
  GRIN2A (105467787): glutamate receptor ionotropic, NMDA 2A isoform X1 [K05209]
  GRIN2B (105481967): glutamate receptor ionotropic, NMDA 2B isoform X1 [K05210]
  GRIN2C (105469137): glutamate receptor ionotropic, NMDA 2C isoform X2 [K05211]
  GRIN2D (105478638): glutamate receptor ionotropic, NMDA 2D [K05212]
  GRIN3A (105480993): glutamate receptor ionotropic, NMDA 3A isoform X1 [K05213]
  GRIN3B (105487302): glutamate receptor ionotropic, NMDA 3B [K05214]
  P2RX2 (105490570): P2X purinoceptor 2 [K05216]
  P2RX3 (105496052): P2X purinoceptor 3 [K05217]
  P2RX4 (105494591): P2X purinoceptor 4 [K05218]
  P2RX5 (105472001): P2X purinoceptor 5 [K05219]
  P2RX6 (105480677): P2X purinoceptor 6 [K05221]
  POMC (105479804): proopiomelanocortin [K05228]
  AGRP (105491420): agouti related protein [K05231]
  TAC1 (105475561): tachykinin 1 [K05239]
  TAC3 (105474121): tachykinin 3 [K05240]
  TAC4 (105488027): tachykinin 4 [K05241]
  SLC1A1 (105491831): excitatory amino acid transporter 3 isoform X1 [K05612]
  SLC1A2 (105471559): excitatory amino acid transporter 2 isoform X1 [K05613]
  SLC1A3 (105473081): excitatory amino acid transporter 1 [K05614]
  SLC1A6 (105496313): excitatory amino acid transporter 4 [K05617]
  SLC1A7 (105495069): excitatory amino acid transporter 5 isoform X1 [K05618]
  DRD5 (105465858): dopamine receptor D5 [K05840]
  PLCB3 (105469511): 1-phosphatidylinositol 4,5-bisphosphate phosphodiesterase beta-3 [K05858; EC 3.1.4.11]
  PLCB4 (105481530): 1-phosphatidylinositol 4,5-bisphosphate phosphodiesterase beta-4 isoform X1 [K05858; EC 3.1.4.11]
  PLCB1 (105481533): 1-phosphatidylinositol 4,5-bisphosphate phosphodiesterase beta-1 isoform X1 [K05858; EC 3.1.4.11]
  PLCB2 (105492354): 1-phosphatidylinositol 4,5-bisphosphate phosphodiesterase beta-2 isoform X1 [K05858; EC 3.1.4.11]
  GNB3 (105484206): guanine nucleotide-binding protein G(I)/G(S)/G(T) subunit beta-3 [K07825]
  GNG2 (105481826): guanine nucleotide-binding protein G(I)/G(S)/G(O) subunit gamma-2 [K07826]
  ADCY1 (105494232): adenylate cyclase type 1 [K08041; EC 4.6.1.1]
  ADCY2 (105489474): adenylate cyclase type 2 [K08042; EC 4.6.1.1]
  ADCY3 (105479810): adenylate cyclase type 3 isoform X1 [K08043; EC 4.6.1.1]
  ADCY4 (105477872): adenylate cyclase type 4 isoform X1 [K08044; EC 4.6.1.1]
  ADCY5 (105470270): adenylate cyclase type 5 [K08045; EC 4.6.1.1]
  ADCY6 (105492900): adenylate cyclase type 6 [K08046; EC 4.6.1.1]
  ADCY7 (105492251): adenylate cyclase type 7 [K08047; EC 4.6.1.1]
  ADCY8 (105492815): adenylate cyclase type 8 isoform X1 [K08048; EC 4.6.1.1]
  ADCY9 (105467851): adenylate cyclase type 9 isoform X1 [K08049; EC 4.6.1.1]
  SLC18A2 (105467456): synaptic vesicular amine transporter isoform X1 [K08155]
  SLC18A1 (105482119): chromaffin granule amine transporter isoform X1 [K08155]
  P2RY11 (105477779): P2Y purinoceptor 11 [K08387]
  P2RY13 (105463696): P2Y purinoceptor 13 [K08388]
  SLC17A6 (105487021): vesicular glutamate transporter 2 [K12302]
  SLC17A8 (105493848): vesicular glutamate transporter 3 [K12302]
  SLC17A7 (105497206): vesicular glutamate transporter 1 [K12302]
  SLC17A9 (105470511): solute carrier family 17 member 9 isoform X1 [K12303]
  SLC5A7 (105490180): high affinity choline transporter 1 [K14387]
  SLC18A3 (105486641): vesicular acetylcholine transporter [K14636]
  SLC32A1 (105496336): vesicular inhibitory amino acid transporter [K15015]
  PDYN (105481630): proenkephalin-B [K15840]
  PENK (105482267): proenkephalin-A isoform X1 [K18832]
  PRKCB (105485029): protein kinase C beta type isoform X1 [K19662; EC 2.7.11.13]
  PRKCG (105497021): protein kinase C gamma type [K19663; EC 2.7.11.13]
  OGFR (105470520): opioid growth factor receptor [K27951]
  OGFRL1 (105479473): opioid growth factor receptor [K27951]
